Butanoate metabolism - Haloquadratum walsbyi C23
KEGG pathway hwc00650
Organism: Haloquadratum walsbyi C23 (Prokaryotes > Archaea > Methanobacteriota > Haloquadratum)
Derived from the reference map by orthology, which does not show that the pathway is active here.
Class: Metabolism > Carbohydrate metabolism

Reactions
- Acetyl-CoA <=> Acetoacetyl-CoA. 2 Acetyl-CoA <=> CoA + Acetoacetyl-CoA (R00238, EC 2.3.1.9). Catalysed by acetyl-CoA C-acetyltransferase: acaB1 (Hqrw_1699), acaB2 (Hqrw_2551).
- Acetoacetyl-CoA + Acetyl-CoA => (S)-3-Hydroxy-3-methylglutaryl-CoA. (S)-3-Hydroxy-3-methylglutaryl-CoA + CoA <=> Acetyl-CoA + H2O + Acetoacetyl-CoA (R01978, EC 2.3.3.10). Catalysed by hydroxymethylglutaryl-CoA synthase: hmgB (Hqrw_3263).
- Succinate semialdehyde => Succinate. Succinate semialdehyde + NAD+ + H2O <=> Succinate + NADH + H+ (R00713, EC 1.2.1.16). Catalysed by succinate-semialdehyde dehydrogenase / glutarate-semialdehyde dehydrogenase: gabD (Hqrw_1494).
- Succinate semialdehyde => Succinate. Succinate semialdehyde + NADP+ + H2O <=> Succinate + NADPH + H+ (R00714, EC 1.2.1.16, 1.2.1.79). Catalysed by succinate-semialdehyde dehydrogenase / glutarate-semialdehyde dehydrogenase: gabD.
- Propan-2-ol <=> Acetone. Propan-2-ol + NAD+ <=> Acetone + NADH + H+ (R10703, EC 1.1.1.-). Catalysed by NAD+-dependent secondary alcohol dehydrogenase Adh1: adh2 (Hqrw_4060).
- Succinate <=> Fumarate. Quinone + Succinate <=> Hydroquinone + Fumarate (R02164, EC 1.3.5.1). Catalysed by succinate dehydrogenase flavoprotein subunit: sdhA2 (Hqrw_2732), sdhA1 (Hqrw_3508); succinate dehydrogenase iron-sulfur subunit: sdhB (Hqrw_3509); succinate dehydrogenase cytochrome b subunit: sdhC (Hqrw_3511); succinate dehydrogenase membrane anchor subunit: sdhD (Hqrw_3510).
- Pyruvate => (S)-2-Acetolactate. (S)-2-Acetolactate + CO2 <=> 2 Pyruvate (R00226, EC 2.2.1.6). Catalysed by acetolactate synthase I/II/III large subunit: ilvB (Hqrw_3053); acetolactate synthase I/III small subunit: ilvN (Hqrw_3054).
- Pyruvate => Acetyl-CoA. 2 Reduced ferredoxin + Acetyl-CoA + CO2 + 2 H+ <=> 2 Oxidized ferredoxin + Pyruvate + CoA (R01196, EC 1.2.7.1, 1.2.7.11). Catalysed by pyruvate ferredoxin oxidoreductase alpha subunit: porA (Hqrw_3880); pyruvate ferredoxin oxidoreductase beta subunit: porB (Hqrw_3879); 2-oxoglutarate/2-oxoacid ferredoxin oxidoreductase subunit alpha: korA (Hqrw_1637); 2-oxoglutarate/2-oxoacid ferredoxin oxidoreductase subunit beta: korB (Hqrw_1636).
- Crotonoyl-CoA <=> (S)-3-Hydroxybutanoyl-CoA. (S)-3-Hydroxybutanoyl-CoA <=> Crotonoyl-CoA + H2O (R03026, EC 4.2.1.150). Catalysed by short-chain-enoyl-CoA hydratase: fadA (Hqrw_2656).
- (S)-3-Hydroxybutanoyl-CoA <=> Acetoacetyl-CoA. (S)-3-Hydroxybutanoyl-CoA + NADP+ <=> Acetoacetyl-CoA + NADPH + H+ (R01976, EC 1.1.1.157). Catalysed by 3-hydroxybutyryl-CoA dehydrogenase: hbd (Hqrw_2546).
- (R)-3-Hydroxybutanoyl-CoA <=> Crotonoyl-CoA. (R)-3-Hydroxybutanoyl-CoA <=> Crotonoyl-CoA + H2O (R03027, EC 4.2.1.55). Catalysed by 3-hydroxybutyryl-CoA dehydratase: phaJ (Hqrw_2560).
- (R)-3-Hydroxybutanoyl-CoA <=> Poly-beta-hydroxybutyrate. n (R)-3-Hydroxybutanoyl-CoA <=> Poly-beta-hydroxybutyrate + n CoA (R04254, EC 2.3.1.304). Catalysed by poly[(R)-3-hydroxyalkanoate] polymerase subunit PhaC: phaC (Hqrw_2555); poly[(R)-3-hydroxyalkanoate] polymerase subunit PhaE: phaE (Hqrw_2556).
